Organism: Allium sativum
Source: MapMan bin assignment (PLAZA 5.0)

Genes assigned to this bin (3):
- Asa5G04471
- Asa6G06524
- Asa8G04582

MapMan bin: RNA processing > pre-mRNA splicing > U1/U2/U4/U5-associated Sm accessory ribonucleoprotein complex > component Sm-D3
Identifier: 16.2.2.4
Parent bin: RNA processing > pre-mRNA splicing > U1/U2/U4/U5-associated Sm accessory ribonucleoprotein complex
